MapMan bin: Protein homeostasis > ubiquitin-proteasome system > membrane-associated protein degradation > ER-associated protein degradation (ERAD) > HRD1 E3 ubiquitin ligase complex > associated plant-specific component EBS7
Species: Trochodendron aralioides
Database: MapMan bin assignment (PLAZA 5.0)
Identifier: 19.2.4.2.1.5
Parent bin: Protein homeostasis > ubiquitin-proteasome system > membrane-associated protein degradation > ER-associated protein degradation (ERAD) > HRD1 E3 ubiquitin ligase complex

Genes assigned to this bin (2):
- TAR626G1810
- TAR383G0036
